Anaplerotic Reactions in Algoriphagus ratkowskyi DSM 22686
Subsystem of EMBL GEMs Algoriphagus ratkowskyi DSM 22686, a genome-scale metabolic model of Algoriphagus ratkowskyi DSM 22686. It holds 5 reactions and 6 genes.
The model file names no subsystems; reactions are grouped by the subsystem or pathway that their identifiers have in BiGG, VMH, KEGG or MetaCyc, so a group may be only a fragment of its pathway.

1. Malic enzyme (NADP), EC 1.1.1.40
   L-Malate + NADP+ -> CO2 + NADPH + Pyruvate  (cytosol)
   Genes: WP_086501149.1

2. Inorganic diphosphatase, EC 3.6.1.1
   H2O + Diphosphate -> H+ + 2 Phosphate  (cytosol)
   Genes: WP_086497910.1 or WP_086499522.1 or WP_086502714.1

3. Inorganic triphosphatase, EC 3.6.1.25
   H2O + Inorganic triphosphate -> H+ + Phosphate + Diphosphate  (cytosol)
   Genes: WP_086497910.1 or WP_086502714.1

4. Phosphoenolpyruvate carboxylase, EC 4.1.1.31
   CO2 + H2O + Phosphoenolpyruvate -> H+ + Oxaloacetate + Phosphate  (cytosol)
   Genes: WP_086498675.1

5. Phosphoenolpyruvate carboxykinase, EC 4.1.1.49
   ATP + Oxaloacetate -> ADP + CO2 + Phosphoenolpyruvate  (cytosol)
   Genes: WP_086501888.1